# Enzyme classification > EC_5 isomerases

Organism: Sorghum bicolor
Source: MapMan bin assignment (PLAZA 5.0)

Enzyme classification > EC_5 isomerases > EC_5.2 cis-trans-isomerase (6):
LOC110432909, LOC8059503, LOC8061594, LOC8070454, LOC8074358, Sobic.005G016550

Enzyme classification > EC_5 isomerases > EC_5.3 intramolecular oxidoreductase (1):
- LOC110432936 (xylose isomerase)

Enzyme classification > EC_5 isomerases > EC_5.4 intramolecular transferase (4):
- LOC110433509 (2,3-bisphosphoglycerate-independent phosphoglycerate mutase)
- LOC8060218 (2,3-dimethylmalate lyase)
- LOC8070958 (2,3-dimethylmalate lyase)
- LOC8083675 (2,3-bisphosphoglycerate-independent phosphoglycerate mutase)

Identifier: 50.5
Parent bin: Enzyme classification
Child terms with annotated genes: Enzyme classification > EC_5 isomerases > EC_5.2 cis-trans-isomerase (6); Enzyme classification > EC_5 isomerases > EC_5.3 intramolecular oxidoreductase (1); Enzyme classification > EC_5 isomerases > EC_5.4 intramolecular transferase (4)
